Pathway: Arachidonic acid metabolism - Nicrophorus vespilloides (burying beetle)
KEGG pathway nvl00590
Organism: Nicrophorus vespilloides (burying beetle) (Eukaryotes > Animals > Insects > Coleoptera)
Genes are placed on KEGG's reference pathway by orthology. The organism may not use every step.
Class: Metabolism > Lipid metabolism

[Reactions]
Phosphatidylcholine <=> Arachidonate. Phosphatidylcholine + H2O <=> 1-Acyl-sn-glycero-3-phosphocholine + Arachidonate (R01317, EC 3.1.1.4). Catalysed by secretory phospholipase A2: 108564862, sPLA2A (108568355), 108568467, 108568805, 108568959; phospholipase B1, membrane-associated: 108560373; calcium-independent phospholipase A2: iPLA2-VIA (108560322).
Prostaglandin F2alpha => 15-Keto-prostaglandin F2alpha. Prostaglandin F2alpha + NAD+ <=> 15-Keto-prostaglandin F2alpha + NADH + H+ (R02683, EC 1.1.1.141). Catalysed by 15-hydroxyprostaglandin dehydrogenase (NAD): 108557399, 108557406, 108557414, 108557423, 108557434, 108557454, 108559745, 108560810, 108560812, 108561584, 108562680, 108562958, 108562959, 108566472, 108566480, 108566489, 108566501.
Prostaglandin H2 <=> Prostaglandin E2 (R02265, EC 5.3.99.3). Catalysed by microsomal prostaglandin-E synthase 2: Su(P) (108563748); cytosolic prostaglandin-E synthase: p23 (108568198).
Prostaglandin E2 => (5Z,13E)-11alpha-Hydroxy-9,15-dioxoprost-5,13-dienoate. Prostaglandin E2 + NAD+ <=> (5Z,13E)-11alpha-Hydroxy-9,15-dioxoprost-5,13-dienoate + NADH + H+ (R02580, EC 1.1.1.141). Catalysed by 15-hydroxyprostaglandin dehydrogenase (NAD): 108557399, 108557406, 108557414, 108557423, 108557434, 108557454, 108559745, 108560810, 108560812, 108561584, 108562680, 108562958, 108562959, 108566472, 108566480, 108566489, 108566501.
(5Z,13E)-11alpha-Hydroxy-9,15-dioxoprost-5,13-dienoate => (5Z)-11alpha-Hydroxy-9,15-dioxoprostanoate. (5Z)-11alpha-Hydroxy-9,15-dioxoprostanoate + NAD+ <=> (5Z,13E)-11alpha-Hydroxy-9,15-dioxoprost-5,13-dienoate + NADH + H+ (R04556, EC 1.3.1.48). Catalysed by prostaglandin reductase 1: 108563902, 108563932.
(5Z,13E)-11alpha-Hydroxy-9,15-dioxoprost-5,13-dienoate => (5Z)-11alpha-Hydroxy-9,15-dioxoprostanoate. (5Z)-11alpha-Hydroxy-9,15-dioxoprostanoate + NADP+ <=> (5Z,13E)-11alpha-Hydroxy-9,15-dioxoprost-5,13-dienoate + NADPH + H+ (R04557, EC 1.3.1.48). Catalysed by prostaglandin reductase 1: 108563902, 108563932.
Prostaglandin E2 => Prostaglandin F2alpha. Prostaglandin F2alpha + NADP+ <=> Prostaglandin E2 + NADPH + H+ (R02581, EC 1.1.1.184, 1.1.1.189). Catalysed by carbonyl reductase 1: 108565934.
Prostaglandin H2 <=> Prostaglandin D2 (R02266, EC 5.3.99.2). Catalysed by prostaglandin-H2 D-isomerase / glutathione transferase: 108556368, GstS1 (108561650), 108563434, 108563591.
15(S)-HPETE => (15S)-15-Hydroxy-5,8,11-cis-13-trans-eicosatetraenoate. 2 Glutathione + 15(S)-HPETE <=> Glutathione disulfide + (15S)-15-Hydroxy-5,8,11-cis-13-trans-eicosatetraenoate + H2O (R07035, EC 1.11.1.12). Catalysed by phospholipid-hydroperoxide glutathione peroxidase: 108566482.
Leukotriene A4 => Leukotriene B4. Leukotriene A4 + H2O <=> Leukotriene B4 (R03057, EC 3.3.2.6). Catalysed by leukotriene-A4 hydrolase: 108560475.
Leukotriene B4 => 12-Keto-leukotriene B4. Leukotriene B4 + NAD+ <=> 12-Keto-leukotriene B4 + H+ + NADH (R03863, EC 1.3.1.48). Catalysed by prostaglandin reductase 1: 108563902, 108563932.
Leukotriene B4 => 12-Keto-leukotriene B4. Leukotriene B4 + NADP+ <=> 12-Keto-leukotriene B4 + H+ + NADPH (R03864, EC 1.3.1.48). Catalysed by prostaglandin reductase 1: 108563902, 108563932.
Leukotriene C4 => Leukotriene D4. Leukotriene C4 + H2O <=> Leukotriene D4 + L-Glutamate (R09875, EC 3.4.19.14). Catalysed by gamma-glutamyltranspeptidase / glutathione hydrolase / leukotriene-C4 hydrolase: 108558369, 108562739, 108562740, 108568768.
5(S)-HPETE => 5(S)-HETE. 2 Glutathione + 5(S)-HPETE <=> Glutathione disulfide + 5(S)-HETE + H2O (R07034, EC 1.11.1.12). Catalysed by phospholipid-hydroperoxide glutathione peroxidase: 108566482.
12(S)-HPETE => 12(S)-HETE. 2 Glutathione + 12(S)-HPETE <=> Glutathione disulfide + 12(S)-HETE + H2O (R13043, EC 1.11.1.12). Catalysed by phospholipid-hydroperoxide glutathione peroxidase: 108566482.
